Peptidoglycan biosynthesis in Corynebacterium durum F0235

Class: Cell wall biogenesis. Proteins placed by automatic annotation (unreviewed entries).

Member: D-alanine--D-alanine ligase (EC 6.3.2.4). Genes: ddl (HMPREF9997_00340, L1MM92)
  2 D-alanine + ATP = D-alanyl-D-alanine + ADP + phosphate + H(+) [RHEA:11224]
Member: UDP-N-acetylmuramate dehydrogenase (EC 1.3.1.98). Genes: murB (HMPREF9997_00543, L1MKE4)
  UDP-N-acetyl-alpha-D-muramate + NADP(+) = UDP-N-acetyl-3-O-(1-carboxyvinyl)-alpha-D-glucosamine + NADPH + H(+) [RHEA:12248]
Member: glutamate racemase (EC 5.1.1.3). Genes: murI (HMPREF9997_00773, L1MKF4)
  L-glutamate = D-glutamate [RHEA:12813]
Member: UDP-N-acetylmuramoyl-L-alanine--D-glutamate ligase (EC 6.3.2.9). Genes: murD (HMPREF9997_01670, L1MEV7)
  UDP-N-acetyl-alpha-D-muramoyl-L-alanine + D-glutamate + ATP = UDP-N-acetyl-alpha-D-muramoyl-L-alanyl-D-glutamate + ADP + phosphate + H(+) [RHEA:16429]
Member: UDP-N-acetylglucosamine 1-carboxyvinyltransferase (EC 2.5.1.7). Genes: murA (HMPREF9997_02366, L1MBB9)
  phosphoenolpyruvate + UDP-N-acetyl-alpha-D-glucosamine = UDP-N-acetyl-3-O-(1-carboxyvinyl)-alpha-D-glucosamine + phosphate [RHEA:18681]
Member: UDP-N-acetylmuramate--L-alanine ligase (EC 6.3.2.8). Genes: murC (HMPREF9997_01667, L1MFM2)
  UDP-N-acetyl-alpha-D-muramate + L-alanine + ATP = UDP-N-acetyl-alpha-D-muramoyl-L-alanine + ADP + phosphate + H(+) [RHEA:23372]
Member: UDP-N-acetylmuramoyl-L-alanyl-D-glutamate--2,6-diaminopimelate ligase (EC 6.3.2.13). Genes: murE (HMPREF9997_01673, L1MFE4)
  UDP-N-acetyl-alpha-D-muramoyl-L-alanyl-D-glutamate + meso-2,6-diaminopimelate + ATP = UDP-N-acetyl-alpha-D-muramoyl-L-alanyl-gamma-D-glutamyl-meso-2,6-diaminopimelate + ADP + phosphate + H(+) [RHEA:23676]
Member: peptidoglycan glycosyltransferase (EC 2.4.99.28). Genes: HMPREF9997_01669 (L1MFQ7)
  [GlcNAc-(1->4)-Mur2Ac(oyl-L-Ala-gamma-D-Glu-L-Lys-D-Ala-D-Ala)](n)-di-trans,octa-cis-undecaprenyl diphosphate + beta-D-GlcNAc-(1->4)-Mur2Ac(oyl-L-Ala-gamma-D-Glu-L-Lys-D-Ala-D-Ala)-di-trans,octa-cis-undecaprenyl diphosphate = [GlcNAc-(1->4)-Mur2Ac(oyl-L-Ala-gamma-D-Glu-L-Lys-D-Ala-D-Ala)](n+1)-di-trans,octa-cis-undecaprenyl diphosphate + di-trans,octa-cis-undecaprenyl diphosphate + H(+) [RHEA:23708]
Member: UDP-N-acetylmuramoyl-tripeptide--D-alanyl-D-alanine ligase (EC 6.3.2.10). Genes: murF (HMPREF9997_01672, L1MFM9)
  D-alanyl-D-alanine + UDP-N-acetyl-alpha-D-muramoyl-L-alanyl-gamma-D-glutamyl-meso-2,6-diaminopimelate + ATP = UDP-N-acetyl-alpha-D-muramoyl-L-alanyl-gamma-D-glutamyl-meso-2,6-diaminopimeloyl-D-alanyl-D-alanine + ADP + phosphate + H(+) [RHEA:28374]
Member: phospho-N-acetylmuramoyl-pentapeptide-transferase (EC 2.7.8.13). Genes: mraY (HMPREF9997_01671, L1MEU0)
  UDP-N-acetyl-alpha-D-muramoyl-L-alanyl-gamma-D-glutamyl-meso-2,6-diaminopimeloyl-D-alanyl-D-alanine + di-trans,octa-cis-undecaprenyl phosphate = di-trans,octa-cis-undecaprenyl diphospho-N-acetyl-alpha-D-muramoyl-L-alanyl-D-glutamyl-meso-2,6-diaminopimeloyl-D-alanyl-D-alanine + UMP [RHEA:28386]
Member: undecaprenyldiphospho-muramoylpentapeptide beta-N-acetylglucosaminyltransferase (EC 2.4.1.227). Genes: murG (HMPREF9997_01668, L1MFD9)
  di-trans,octa-cis-undecaprenyl diphospho-N-acetyl-alpha-D-muramoyl-L-alanyl-D-glutamyl-meso-2,6-diaminopimeloyl-D-alanyl-D-alanine + UDP-N-acetyl-alpha-D-glucosamine = di-trans,octa-cis-undecaprenyl diphospho-[N-acetyl-alpha-D-glucosaminyl-(1->4)]-N-acetyl-alpha-D-muramoyl-L-alanyl-D-glutamyl-meso-2,6-diaminopimeloyl-D-alanyl-D-alanine + UDP + H(+) [RHEA:31227]
Member: lipid II isoglutaminyl synthase (glutamine-hydrolyzing) (EC 6.3.5.13); glutaminase (EC 3.5.1.2). Genes: gatD (HMPREF9997_02040, L1MDC6)
  beta-D-GlcNAc-(1->4)-Mur2Ac(oyl-L-Ala-gamma-D-Glu-L-Lys-D-Ala-D-Ala)-di-trans,octa-cis-undecaprenyl diphosphate + L-glutamine + ATP + H2O = beta-D-GlcNAc-(1->4)-Mur2Ac(oyl-L-Ala-D-isoglutaminyl-L-Lys-D-Ala-D-Ala)-di-trans,octa-cis-undecaprenyl diphosphate + L-glutamate + ADP + phosphate + H(+) [RHEA:57928]
  L-glutamine + H2O = L-glutamate + NH4(+) [RHEA:15889]
Member: lipid II isoglutaminyl synthase (glutamine-hydrolyzing) (EC 6.3.5.13). Genes: murT (HMPREF9997_02039, L1MDI6)
  beta-D-GlcNAc-(1->4)-Mur2Ac(oyl-L-Ala-gamma-D-Glu-L-Lys-D-Ala-D-Ala)-di-trans,octa-cis-undecaprenyl diphosphate + L-glutamine + ATP + H2O = beta-D-GlcNAc-(1->4)-Mur2Ac(oyl-L-Ala-D-isoglutaminyl-L-Lys-D-Ala-D-Ala)-di-trans,octa-cis-undecaprenyl diphosphate + L-glutamate + ADP + phosphate + H(+) [RHEA:57928]
  beta-D-GlcNAc-(1->4)-Mur2Ac(oyl-L-Ala-gamma-D-Glu-L-Lys-D-Ala-D-Ala)-di-trans,octa-cis-undecaprenyl diphosphate + ATP = beta-D-GlcNAc-(1->4)-Mur2Ac(oyl-L-Ala-gamma-D-O-P-Glu-L-Lys-D-Ala-D-Ala)-di-trans,octa-cis-undecaprenyl diphosphate + ADP [RHEA:59488]
  beta-D-GlcNAc-(1->4)-Mur2Ac(oyl-L-Ala-gamma-D-O-P-Glu-L-Lys-D-Ala-D-Ala)-di-trans,octa-cis-undecaprenyl diphosphate + NH4(+) = beta-D-GlcNAc-(1->4)-Mur2Ac(oyl-L-Ala-D-isoglutaminyl-L-Lys-D-Ala-D-Ala)-di-trans,octa-cis-undecaprenyl diphosphate + phosphate + H(+) [RHEA:57932]
Other members. Genes: HMPREF9997_02864 (L1M8F6), HMPREF9997_00867 (L1MJ02)
